One subsystem of panAsp_v2 (panAsp-GEM), a genome-scale metabolic model of Aspergillus oryzae: 16 reactions.

Boundary reactions, cytoplasm, leaves the system: (S)-malate; citrate; fumarate; isocitrate; itaconate; oxalate; succinate; acetate; formate; D-galactonate; D-galacturonate; D-gluconate; (R)-lactate; (S)-lactate; tartrate; propionate.

Subsystem: Drain reactions (Acids)